# Streptococcus dysgalactiae subsp. equisimilis MGAS35772

Carbohydrate-active enzymes of this genome, by CAZy family (locus or protein name [GenBank protein]).
Taxonomy ID: 119602
Lineage: cellular organisms; Bacteria; Bacillati; Bacillota; Bacilli; Lactobacillales; Streptococcaceae; Streptococcus; Streptococcus dysgalactiae group; Streptococcus dysgalactiae
Glycoside Hydrolases (GH) in 30 proteins; GlycosylTransferases (GT) in 15 proteins; Polysaccharide Lyases (PL) in 2 proteins; Carbohydrate Esterases (CE) in 2 proteins; Carbohydrate-Binding Modules (CBM) in 8 proteins

GH1
  ABVA95_07555 [XHX53115.1]
  ABVA95_02920 [XHX54095.1]
GH2
  ABVA95_02970 [XHX54105.1]
  ABVA95_04005 (UidA) [XHX54303.1]
GH3
  ABVA95_04040 [XHX54310.1]
GH13
  ABVA95_01500 [XHX53853.1]
  ABVA95_08800 [XHX53342.1]
  ABVA95_07740 [XHX53150.1]
  ABVA95_09195 (DexB) [XHX53409.1]
  ABVA95_00645 (TreC) [XHX53698.1]
GH23
  ABVA95_05980 [XHX52821.1]
GH25
  ABVA95_07380 [XHX53083.1]
GH32
  ABVA95_01640 [XHX53880.1]
GH35
  ABVA95_07060 [XHX53026.1]
GH38
  ABVA95_02900 [XHX54091.1]
GH73
  ABVA95_06415 [XHX52906.1]
  ABVA95_06410 [XHX52905.1]
  ABVA95_01840 [XHX53916.1]
GH77
  ABVA95_04475 (MalQ) [XHX54386.1]
GH84
  ABVA95_02915 [XHX54094.1]
GH88
  ABVA95_07210 [XHX53055.1]
GH92
  ABVA95_02930 [XHX54097.1]
GH125
  ABVA95_02905 [XHX54092.1]
GHnc
  ABVA95_00180 [XHX53614.1]
  ABVA95_05880 [XHX52803.1]
  ABVA95_01675 [XHX53887.1]
GT2
  ABVA95_07770 [XHX53156.1]
  ABVA95_06690 [XHX52959.1]
  ABVA95_06705 [XHX52962.1]
  ABVA95_06675 [XHX52956.1]
GT4
  ABVA95_06710 (Cps2T) [XHX52963.1]
  ABVA95_07735 [XHX53149.1]
  ABVA95_07730 [XHX53148.1]
GT5
  ABVA95_06860 (GlgA) [XHX52990.1]
GT28
  ABVA95_03495 [XHX54204.1]
GT35
  ABVA95_04480 (GlgP) [XHX54387.1]
GT51
  ABVA95_09760 (Pbp1B) [XHX53507.1]
  ABVA95_02315 (Pbp1A) [XHX54006.1]
  ABVA95_00825 (Pbp2A) [XHX53728.1]
GT119
  ABVA95_07345 [XHX53076.1]
  ABVA95_06980 [XHX53013.1]
PL12
  ABVA95_07230 [XHX53059.1]
CE4
  ABVA95_03935 [XHX54290.1]
CE9
  ABVA95_02150 (NagA) [XHX53975.1]
CBM34+GH13
  ABVA95_04425 [XHX54378.1]
CBM41+CBM41+CBM48+GH13
  ABVA95_09190 [XHX53408.1]
CBM41+CBM48+GH13
  ABVA95_06880 (PulA) [XHX54529.1]
CBM48+GH13
  ABVA95_06875 (GlgB) [XHX52993.1]
CBM50
  ABVA95_07920 [XHX53179.1]
CBM70+PL8
  ABVA95_07180 [XHX53049.1]